A KEGG organism pathway
Organism: Clavibacter nebraskensis (Prokaryotes > Bacteria > Actinomycetota > Clavibacter)
Genes are placed on KEGG's reference pathway by orthology. The organism may not use every step.

[Reactions]
* Acetyl-CoA => Malonyl-CoA. ATP + Acetyl-CoA + HCO3- <=> ADP + Orthophosphate + Malonyl-CoA (R00742, EC 6.4.1.2). Catalysed by acetyl-CoA/propionyl-CoA/long-chain acyl-CoA carboxylase, biotin carboxylase, biotin carboxyl carrier protein: accA (CMN_00954).
* Malonyl-CoA + Acyl-carrier protein => Malonyl-[acyl-carrier protein]. Malonyl-CoA + Acyl-carrier protein <=> CoA + Malonyl-[acyl-carrier protein] (R01626, EC 2.3.1.39). Catalysed by [acyl-carrier-protein] S-malonyltransferase: fabD (CMN_01599).
* Very-long-chain acyl-CoA => Very-long-chain alpha-carboxyacyl-CoA. ATP + Very-long-chain acyl-CoA + HCO3- <=> ADP + Orthophosphate + Very-long-chain alpha-carboxyacyl-CoA (R13256, EC 6.4.1.-). Catalysed by acetyl-CoA/propionyl-CoA/long-chain acyl-CoA carboxylase, biotin carboxylase, biotin carboxyl carrier protein: accA; propionyl-CoA/long-chain acyl-CoA carboxylase carboxyl transferase subunit: accD (CMN_00962).
* Apo-[acyl-carrier protein] => Acyl-carrier protein. CoA + Apo-[acyl-carrier protein] <=> Adenosine 3',5'-bisphosphate + Acyl-carrier protein (R01625, EC 2.7.8.7). Catalysed by holo-[acyl-carrier protein] synthase: acpS (CMN_02531).

This pathway is Mycolic acid biosynthesis - Clavibacter nebraskensis.
KEGG pathway cmc00074
Class: Metabolism > Lipid metabolism
